Autophagy - yeast - Thermothelomyces thermophilus
KEGG pathway mtm04138
Organism: Thermothelomyces thermophilus (Eukaryotes > Fungi > Ascomycetes > Sordariomycetes)
Genes are placed on KEGG's reference pathway by orthology. The organism may not use every step.
Class: Cellular Processes > Transport and catabolism

Interactions and regulation (reference wiring, genes placed by orthology):
* Key: -> activation, -| inhibition, => induced expression, =| repressed expression, --- binding, -+- dissociation, ..> indirect effect, -/- lost interaction, ... state change.
* MYCTH_2145069 [KRAS]/MYCTH_2300282 [KRAS] -> MYCTH_2297709 [PKA]/MYCTH_2304075 [PKA]
* MYCTH_2297709 [PKA]/MYCTH_2304075 [PKA] -| MYCTH_2303567 [ULK2]; MYCTH_2046198 [ATG13] (phosphorylation, indirect effect)
* MYCTH_2046198 [ATG13] -> MYCTH_2309135 [ATG9]; MYCTH_2303567 [ULK2]; MYCTH_2306082 [ATG17]
* MYCTH_2303567 [ULK2] -> MYCTH_2309135 [ATG9]; MYCTH_2302779 [ATG2] (phosphorylation)
* MYCTH_2302779 [ATG2] -> MYCTH_2309135 [ATG9]; MYCTH_2311550 [WIPI1_2]
* MYCTH_2309135 [ATG9] --- MYCTH_2311423 [ATG27]; MYCTH_2296558 [ATG11]
* MYCTH_2309135 [ATG9] -> MYCTH_2311550 [WIPI1_2]
* MYCTH_2306082 [ATG17] -> MYCTH_2309135 [ATG9]
* MYCTH_2297482 [RAPTOR] --- MYCTH_2307294 [MTOR]
* MYCTH_78321 [MLST8] --- MYCTH_2307294 [MTOR]
* the complex of MYCTH_2303567 [ULK2] + MYCTH_2300159 [SNF1] + MYCTH_2311467 [SAK1] -> MYCTH_2300159 [SNF1] (phosphorylation)
* MYCTH_2300159 [SNF1] -> MYCTH_2303567 [ULK2] (indirect effect)
* MYCTH_2303024 [ACTR2] group (MYCTH_2303024 [ACTR2], MYCTH_2316610 [ACTR3], MYCTH_2311543 [ARPC5], MYCTH_2310869 [ARPC4], MYCTH_2127482 [ARPC3], MYCTH_113886 [ARPC1A_B], MYCTH_2297020 [ARPC2]) -> MYCTH_2296558 [ATG11]
* MYCTH_2095122 [SPT]/MYCTH_2080075 [SPT] -| the complex of MYCTH_2297482 [RAPTOR] + MYCTH_2307294 [MTOR] + MYCTH_78321 [MLST8]
* the complex of MYCTH_2297482 [RAPTOR] + MYCTH_2307294 [MTOR] + MYCTH_78321 [MLST8] -> MYCTH_2295173 [SCH9] (phosphorylation)
* the complex of MYCTH_2297482 [RAPTOR] + MYCTH_2307294 [MTOR] + MYCTH_78321 [MLST8] -| MYCTH_2046198 [ATG13] (phosphorylation)
* MYCTH_2295173 [SCH9] -| MYCTH_2297068 [RIM15]
* the complex of MYCTH_100654 [EIF2AK4] + MYCTH_2299099 [EIF2S1] + MYCTH_2297482 [RAPTOR] + MYCTH_2307294 [MTOR] + MYCTH_78321 [MLST8] -| MYCTH_100654 [EIF2AK4] (phosphorylation)
* MYCTH_100654 [EIF2AK4] -> MYCTH_2299099 [EIF2S1] (phosphorylation)
* MYCTH_2299099 [EIF2S1] -> MYCTH_2315566 [GCN4]
* the complex of MYCTH_40930 [IGBP1] + MYCTH_2297482 [RAPTOR] + MYCTH_2307294 [MTOR] + MYCTH_78321 [MLST8] + MYCTH_2073591 [PPP2C] -> MYCTH_40930 [IGBP1] (phosphorylation)
* MYCTH_40930 [IGBP1] -> MYCTH_2073591 [PPP2C]
* MYCTH_2073591 [PPP2C] -| MYCTH_2303567 [ULK2] (dephosphorylation, indirect effect)
* MYCTH_2305262 [TIPRL] -| MYCTH_40930 [IGBP1]
* the complex of MYCTH_2303567 [ULK2] + MYCTH_2304857 [PHO85] + MYCTH_2073265 [PCL5] -| MYCTH_2315566 [GCN4] (phosphorylation)
* MYCTH_2296191 [BECN] --- MYCTH_40109 [PIK3C3]
* MYCTH_40109 [PIK3C3] -> 1-Phosphatidyl-D-myo-inositol (phosphorylation)
* MYCTH_2310810 [IPMK] -| 1-Phosphatidyl-1D-myo-inositol 3-phosphate (indirect effect)
* 1-Phosphatidyl-1D-myo-inositol 3-phosphate -> MYCTH_2311550 [WIPI1_2]
* MYCTH_37094 [PIK3R4] -> MYCTH_40109 [PIK3C3]
* MYCTH_101588 [MTMR6_7_8] -> 1-Phosphatidyl-1D-myo-inositol 3-phosphate (dephosphorylation)
* MYCTH_2311425 [IP6K] -| 1-Phosphatidyl-1D-myo-inositol 3-phosphate (indirect effect)
* MYCTH_2300427 [ATG7] -> MYCTH_2306649 [ATG12]; MYCTH_2311835 [GABARAP]
* MYCTH_2294864 [ATG10L] -> MYCTH_2306649 [ATG12]
* MYCTH_2116523 [ATG5] --- MYCTH_2306649 [ATG12]
* the complex of MYCTH_2306649 [ATG12] + MYCTH_2116523 [ATG5] -> MYCTH_2311835 [GABARAP] (indirect effect)
* the complex of MYCTH_2306649 [ATG12] + MYCTH_2116523 [ATG5] -> MYCTH_2298243 [ATG3]
* MYCTH_2298243 [ATG3] -> MYCTH_2311835 [GABARAP]
* MYCTH_2067869 [ATG4] -> MYCTH_2311835 [GABARAP]
* MYCTH_2067869 [ATG4] -| the complex of Phosphatidylethanolamine + MYCTH_2311835 [GABARAP]

Genes:
* MYCTH_2145069: hypothetical protein [K07827]
* MYCTH_2300282: hypothetical protein [K07827]
* MYCTH_2297709: hypothetical protein [K04345; EC 2.7.11.11]
* MYCTH_2304075: hypothetical protein [K04345; EC 2.7.11.11]
* MYCTH_2311467: hypothetical protein [K21157; EC 2.7.11.1]
* MYCTH_2300159: hypothetical protein [K12761; EC 2.7.11.1]
* MYCTH_2303567: hypothetical protein [K08269; EC 2.7.11.1]
* MYCTH_2046198: hypothetical protein [K08331]
* MYCTH_2306082: hypothetical protein [K08329]
* MYCTH_2309135: hypothetical protein [K17907]
* MYCTH_2302779: hypothetical protein [K17906]
* MYCTH_2311550: hypothetical protein [K17908]
* MYCTH_2311423: hypothetical protein [K21141]
* MYCTH_2296558: hypothetical protein [K08330]
* MYCTH_2303024: actin-like protein [K17260]
* MYCTH_2316610: hypothetical protein [K18584]
* MYCTH_113886: hypothetical protein [K05757]
* MYCTH_2297020: hypothetical protein [K05758]
* MYCTH_2127482: hypothetical protein [K05756]
* MYCTH_2310869: hypothetical protein [K05755]
* MYCTH_2311543: hypothetical protein [K05754]
* MYCTH_2295173: hypothetical protein [K19800; EC 2.7.11.1]
* MYCTH_2095122: hypothetical protein [K00654; EC 2.3.1.50]
* MYCTH_2080075: hypothetical protein [K00654; EC 2.3.1.50]
* MYCTH_2297482: hypothetical protein [K07204]
* MYCTH_2307294: hypothetical protein [K07203; EC 2.7.11.1]
* MYCTH_78321: hypothetical protein [K08266]
* MYCTH_40930: hypothetical protein [K17606]
* MYCTH_2073591: hypothetical protein [K04382; EC 3.1.3.16]
* MYCTH_2305262: hypothetical protein [K17607]
* MYCTH_2297068: hypothetical protein [K12767; EC 2.7.11.36]
* MYCTH_100654: hypothetical protein [K16196; EC 2.7.11.1]
* MYCTH_2299099: hypothetical protein [K03237]
* MYCTH_2315566: hypothetical protein [K09464]
* MYCTH_2304857: hypothetical protein [K06655; EC 2.7.11.22]
* MYCTH_2073265: hypothetical protein [K21197]
* MYCTH_2311835: hypothetical protein [K08341]
* MYCTH_2296191: hypothetical protein [K08334]
* MYCTH_37094: hypothetical protein [K08333; EC 2.7.11.1]
* MYCTH_40109: hypothetical protein [K00914; EC 2.7.1.137]
* MYCTH_2310810: hypothetical protein [K00915; EC 2.7.1.140, 2.7.1.151]
* MYCTH_2311425: hypothetical protein [K07756; EC 2.7.4.21]
* MYCTH_101588: hypothetical protein [K18083; EC 3.1.3.64, 3.1.3.95]
* MYCTH_2306649: hypothetical protein [K08336]
* MYCTH_2300427: hypothetical protein [K08337]
* MYCTH_2294864: hypothetical protein [K17888]
* MYCTH_2116523: hypothetical protein [K08339]
* MYCTH_2298243: hypothetical protein [K08343]
* MYCTH_2067869: hypothetical protein [K08342; EC 3.4.22.-]
* MYCTH_2305337: hypothetical protein [K08502]
* MYCTH_2313651: hypothetical protein [K08493]
* MYCTH_2315255: hypothetical protein [K08516]
* MYCTH_2311587: hypothetical protein [K06027; EC 3.6.4.6]
* MYCTH_2312523: hypothetical protein [K15296]
* MYCTH_2300844: hypothetical protein [K07897; EC 3.6.5.2]
* MYCTH_2296007: hypothetical protein [K20195]
* MYCTH_2312908: hypothetical protein [K20179]
* MYCTH_2304613: hypothetical protein [K20180]
* MYCTH_2305025: hypothetical protein [K20181]
* MYCTH_2294730: hypothetical protein [K20182]
* MYCTH_2302071: hypothetical protein [K20177]
* MYCTH_2295254: hypothetical protein [K20178]
* MYCTH_2311843: hypothetical protein [K20183]
* MYCTH_2305937: hypothetical protein [K20184]
* MYCTH_2304140: hypothetical protein [K12479]
* MYCTH_2308737: aspartic protease [K01381; EC 3.4.23.25]
* MYCTH_2297779: serine protease [K01336; EC 3.4.21.48, 3.4.21.-]
* MYCTH_2303752: hypothetical protein [K17900; EC 3.1.1.3]
* MYCTH_2295800: hypothetical protein [K06902]
* MYCTH_2302243: hypothetical protein [K14209]
* MYCTH_2307769: hypothetical protein [K14209]
